KBase model GCF_000967425.1: Terpenoid backbone biosynthesis
Organism: Pseudorhizobium banfieldiae
12 reactions and 6 genes.
The model file names no subsystems; reactions are grouped by the subsystem or pathway that their identifiers have in BiGG, VMH, KEGG or MetaCyc, so a group may be only a fragment of its pathway.

reaction | equation | compartment | EC | gene rule | PMID
rxn04996_c0: dimethyallyl diphosphate:NADP+ oxidoreductase | NADPH + H+ + 1-Hydroxy-2-methyl-2-butenyl 4-diphosphate => H2O + NADP + DMAPP | cytosol | 1.17.1.2 | NT26_RS02520 | -
rxn01213_c0: Dimethylallyl-diphosphate:isopentenyl-diphosphate | Isopentenyldiphosphate + DMAPP => PPi + H+ + Geranyldiphosphate | cytosol | 2.5.1.1 | NT26_RS17190 | -
rxn01466_c0: Geranyl-diphosphate:isopentenyl-diphosphate geranyltrans-transferase | Isopentenyldiphosphate + Geranyldiphosphate => PPi + H+ + Farnesyldiphosphate | cytosol | 2.5.1.10 | NT26_RS17190 | -
rxn09345_c0: Undecaprenyl diphosphate synthase | 8 Isopentenyldiphosphate + Farnesyldiphosphate <=> 8 PPi + 8 H+ + Bactoprenyl diphosphate | cytosol | 2.5.1.31 | NT26_RS07670 | -
rxn13477_c0: (2E,6E)-farnesyl-diphosphate:isopentenyl-diphosphate farnesyltranstransferase (adding 3 isopentenyl units) | 3 Isopentenyldiphosphate + Farnesyldiphosphate => 3 PPi + 3 H+ + all-trans-Hexaprenyl diphosphate | cytosol | 2.5.1.83 | - | -
rxn03958_c0: 1-Deoxy-D-xylulose-5-phosphate isomeroreductase | NADP + 2-C-methyl-D-erythritol4-phosphate <=> NADPH + H+ + 1-deoxy-D-xylulose5-phosphate | cytosol | 1.1.1.267 | NT26_RS16455 | -
rxn08352_c0: 1-hydroxy-2-methyl-2-(E)-butenyl 4-diphosphate reductase (dmpp) | NADH + H+ + 1-Hydroxy-2-methyl-2-butenyl 4-diphosphate => H2O + NAD + DMAPP | cytosol | 1.17.1.2 | NT26_RS02520 | -
rxn08756_c0: isopentenyl-diphosphate:NAD+ oxidoreductase | NADH + H+ + 1-Hydroxy-2-methyl-2-butenyl 4-diphosphate => H2O + NAD + Isopentenyldiphosphate | cytosol | 1.17.1.2 | NT26_RS02520 | -
rxn03907_c0: CTP: 2-C-Methyl-D-erythritol 4-phosphate cytidylyltransferase | CTP + 2-C-methyl-D-erythritol4-phosphate <=> PPi + 4--cytidine5-diphospho-2-C-methyl-D-erythritol | cytosol | 2.7.7.60 | NT26_RS07800 | -
rxn03908_c0: ATP:4-(Cytidine 5'-diphospho)-2-C-methyl-D-erythritol 2-phosphotransferase | ATP + 4--cytidine5-diphospho-2-C-methyl-D-erythritol <=> ADP + H+ + 2-phospho-4--cytidine5-diphospho-2-C-methyl-D-erythritol | cytosol | 2.7.1.148 | NT26_RS02180 | -
rxn03910_c0: 2-Phospho-4-(cytidine 5'-diphospho)-2-C-methyl-D-erythritol CMP-lyase (cyclizing) | 2-phospho-4--cytidine5-diphospho-2-C-methyl-D-erythritol <=> CMP + 2-C-methyl-D-erythritol2-4-cyclodiphosphate | cytosol | 4.6.1.12 | NT26_RS07800 | -
rxn04113_c0: isopentenyl-diphosphate:NAD(P)+ oxidoreductase | NADPH + H+ + 1-Hydroxy-2-methyl-2-butenyl 4-diphosphate => H2O + NADP + Isopentenyldiphosphate | cytosol | 1.17.1.2 | NT26_RS02520 | -